Organism: Cellulomonas marina. Proteins placed by automatic annotation (unreviewed entries).

Member: purine-nucleoside phosphorylase (EC 2.4.2.1). Genes: SAMN05421867_111130 (A0A1I0ZMY3)
  a purine 2'-deoxy-D-ribonucleoside + phosphate = a purine nucleobase + 2-deoxy-alpha-D-ribose 1-phosphate [RHEA:36431]

Pathway: purine nucleoside salvage (purine metabolism) in Cellulomonas marina.
